Organism: Raphanus raphanistrum
Source: PlantRegMap
Method: promoter scan with the factor's binding motif, no further support

Genes with the motif in their promoter (918):
RrC6194_p2, RrC3072_p3, RrC27049_p1, RrC8145_p1, RrC56_p3, RrC893_p3, RrC1171_p2, RrC3709_p3, RrC16729_p1, RrC8673_p1, RrC86_p5, RrC3253_p2, RrC3167_p1, RrC1852_p2, RrC7460_p4, RrC19889_p1, RrC13835_p1, RrC1290_p1, RrC18678_p1, RrC270_p2, RrC7410_p2, RrC5296_p2, RrC545_p2, RrC3085_p3, RrC530_p12,
RrC3235_p1, RrC4083_p1, RrC749_p5, RrC7907_p1, RrC270_p4, RrC6596_p2, RrC632_p10, RrC1508_p2, RrC816_p5, RrC12378_p2, RrC2763_p4, RrC17475_p1, RrC5646_p1, RrC1719_p2, RrC1754_p4, RrC9913_p1, RrC26601_p1, RrC6172_p1, RrC2597_p2, RrC56_p2, RrC9917_p1, RrC5945_p3, RrC1635_p5, RrC1554_p6, RrC233_p4,
RrC7363_p2, RrC2701_p4, RrC11247_p1, RrC16398_p1, RrC665_p3, RrC1877_p5, RrC1789_p4, RrC27869_p1, RrC3093_p1, RrC984_p1, RrC1305_p2, RrC666_p5, RrC15365_p1, RrC1113_p3, RrC3877_p4, RrC9477_p3, RrC2199_p2, RrC14106_p1, RrC11282_p1, RrC2482_p2, RrC12269_p1, RrC7173_p2, RrC2124_p5, RrC3645_p1, RrC2031_p5,
RrC26337_p1, RrC1959_p4, RrC213_p8, RrC2883_p3, RrC14_p16, RrC7945_p2, RrC23_p1, RrC1963_p2, RrC394_p6, RrC6632_p3, RrC5968_p1, RrC724_p3, RrC26753_p1, RrC442_p7, RrC515_p1, RrC2090_p2, RrC5524_p1, RrC857_p5, RrC7504_p3, RrC13900_p2, RrC21110_p1, RrC10330_p1, RrC2893_p3, RrC379_p3, RrC35483_p1,
RrC134_p10, RrC733_p1, RrC3841_p3, RrC5673_p2, RrC25_p10, RrC6365_p1, RrC4153_p1, RrC21540_p2, RrC21379_p2, RrC6505_p2, RrC5127_p3, RrC1811_p5, RrC8_p10, RrC31336_p1, RrC719_p6, RrC2356_p2, RrC6726_p1, RrC2117_p3, RrC19725_p1, RrC2500_p5, RrC7127_p1, RrC14459_p1, RrC8732_p2, RrC257_p3, RrC8547_p4,
RrC1414_p5, RrC5942_p4, RrC3382_p2, RrC8824_p1, RrC8174_p1, RrC2413_p3, RrC2254_p7, RrC3014_p1, RrC22809_p1, RrC15869_p1, RrC22672_p1, RrC715_p5, RrC32128_p1, RrC823_p3, RrC1464_p5, RrC2269_p2, RrC18699_p1, RrC19010_p1, RrC6340_p2, RrC18219_p1, RrC6079_p1, RrC1167_p6, RrC8036_p4, RrC4321_p3, RrC6508_p1,
RrC4593_p1, RrC613_p2, RrC23307_p1, RrC2565_p1, RrC24434_p1, RrC4474_p3, RrC139_p10, RrC3544_p1, RrC10802_p1, RrC6980_p1, RrC502_p1, RrC2802_p1, RrC614_p4, RrC11712_p1, RrC23021_p1, RrC32177_p1, RrC2123_p5, RrC17217_p1, RrC1095_p7, RrC37333_p1, RrC1167_p7, RrC1151_p3, RrC25_p7, RrC8891_p1, RrC2531_p5,
RrC236_p2, RrC7139_p1, RrC5185_p1, RrC38961_p1, RrC2893_p2, RrC2098_p2, RrC12292_p1, RrC1153_p6, RrC6512_p2, RrC1006_p4, RrC976_p6, RrC9374_p1, RrC8326_p1, RrC4539_p3, RrC2020_p2, RrC4233_p2, RrC43440_p1, RrC121_p2, RrC4_p14, RrC7892_p2, RrC23671_p1, RrC547_p7, RrC1661_p3, RrC582_p9, RrC12904_p1,
RrC729_p2, RrC2875_p4, RrC9018_p1, RrC3430_p1, RrC735_p8, RrC864_p3, RrC466_p3, RrC380_p14, RrC5755_p3, RrC1432_p3, RrC17138_p2, RrC22524_p1, RrC2796_p2, RrC11821_p2, RrC346_p6, RrC12146_p2, RrC12902_p1, RrC5077_p2, RrC1384_p2, RrC15702_p1, RrC23797_p2, RrC1366_p6, RrC1479_p4, RrC1076_p1, RrC2003_p3,
RrC4683_p1, RrC949_p2, RrC4055_p2, RrC10059_p2, RrC12402_p1, RrC816_p4, RrC2132_p1, RrC3296_p2, RrC776_p2, RrC2067_p1, RrC1924_p6, RrC817_p4, RrC2083_p1, RrC4689_p1, RrC1838_p2, RrC1000_p1, RrC3098_p2, RrC262_p4, RrC701_p9, RrC175_p6, RrC370_p4, RrC31447_p1, RrC1850_p2, RrC4126_p2, RrC4644_p1,
RrC7567_p1, RrC13310_p3, RrC309_p1, RrC22859_p1, RrC523_p2, RrC874_p4, RrC1369_p2, RrC2887_p2, RrC9458_p3, RrC41537_p1, RrC2530_p3, RrC1573_p1, RrC7144_p1, RrC15650_p1, RrC27543_p1, RrC6734_p2, RrC1283_p6, RrC4666_p1, RrC6032_p1, RrC7250_p1, RrC261_p3, RrC30471_p1, RrC21409_p1, RrC2235_p2, RrC8_p14,
RrC9429_p1, RrC9528_p1, RrC12472_p1, RrC17291_p1, RrC3814_p4, RrC2211_p1, RrC8067_p2, RrC17242_p3, RrC474_p2, RrC1668_p3, RrC2096_p6, RrC217_p8, RrC533_p4, RrC115_p2, RrC20898_p1, RrC22936_p1, RrC433_p3, RrC5087_p2, RrC22755_p1, RrC20254_p1, RrC25103_p1, RrC27266_p1, RrC781_p1, RrC12528_p1, RrC1083_p6,
RrC35235_p1, RrC19157_p1, RrC11474_p1, RrC15149_p1, RrC22127_p1, RrC8097_p1, RrC1857_p4, RrC10921_p2, RrC4218_p3, RrC1259_p2, RrC22314_p1, RrC1122_p5, RrC63_p3, RrC1305_p4, RrC6147_p1, RrC1054_p2, RrC267_p4, RrC1200_p1, RrC130_p3, RrC2456_p5, RrC3755_p3, RrC36_p10, RrC976_p2, RrC525_p5, RrC570_p6,
RrC25764_p1, RrC218_p9, RrC11347_p2, RrC1794_p4, RrC33667_p1, RrC1829_p7, RrC581_p3, RrC1172_p2, RrC3660_p2, RrC13258_p1, RrC3908_p2, RrC4712_p2, RrC439_p3, RrC4218_p2, RrC79_p2, RrC6775_p2, RrC441_p2, RrC4766_p5, RrC583_p5, RrC15620_p1, RrC1_p27, RrC97_p8, RrC21742_p1, RrC5423_p3, RrC4917_p3,
RrC5117_p1, RrC1658_p2, RrC4350_p1, RrC653_p4, RrC33366_p1, RrC8545_p2, RrC6694_p2, RrC5687_p1, RrC27313_p1, RrC19996_p1, RrC2077_p1, RrC9026_p4, RrC562_p5, RrC1426_p2, RrC505_p3, RrC1005_p4, RrC7798_p2, RrC936_p6, RrC2728_p1, RrC1345_p2, RrC11827_p3, RrC125_p4, RrC5419_p3, RrC3751_p3, RrC484_p5,
RrC3375_p4, RrC8852_p1, RrC25001_p1, RrC468_p5, RrC1980_p3, RrC2983_p2, RrC13220_p1, RrC126_p4, RrC8930_p2, RrC45454_p1, RrC2253_p1, RrC22538_p1, RrC10719_p1, RrC4957_p1, RrC5777_p4, RrC6604_p3, RrC5590_p3, RrC10310_p1, RrC3480_p2, RrC1036_p3, RrC3994_p3, RrC3908_p5, RrC27258_p1, RrC6452_p2, RrC1551_p4,
RrC7759_p2, RrC7470_p1, RrC7569_p1, RrC23_p4, RrC9218_p3, RrC1432_p2, RrC3402_p2, RrC1702_p3, RrC126_p5, RrC678_p4, RrC4607_p1, RrC3752_p2, RrC17365_p1, RrC840_p2, RrC324_p3, RrC1780_p2, RrC3621_p2, RrC331_p3, RrC1568_p1, RrC2241_p2, RrC1125_p1, RrC83_p11, RrC2259_p3, RrC20636_p1, RrC13_p2,
RrC2825_p4, RrC7112_p2, RrC25238_p2, RrC475_p4, RrC12395_p2, RrC16_p3, RrC56_p1, RrC2435_p2, RrC980_p1, RrC6630_p3, RrC2011_p6, RrC4474_p2, RrC960_p1, RrC352_p3, RrC4258_p1, RrC2500_p4, RrC4567_p2, RrC9373_p2, RrC1508_p3, RrC291_p6, RrC281_p3, RrC4179_p2, RrC35594_p1, RrC524_p6, RrC1407_p3,
RrC12704_p2, RrC3752_p3, RrC4243_p2, RrC449_p4, RrC525_p4, RrC550_p3, RrC4924_p5, RrC6092_p1, RrC512_p2, RrC10581_p2, RrC2358_p2, RrC18822_p1, RrC538_p6, RrC13029_p1, RrC2778_p1, RrC137_p7, RrC561_p5, RrC217_p5, RrC18821_p1, RrC6485_p2, RrC4974_p1, RrC9601_p1, RrC21214_p1, RrC8164_p2, RrC650_p4,
RrC248_p5, RrC21272_p1, RrC160_p3, RrC182_p2, RrC413_p11, RrC2873_p3, RrC4172_p1, RrC7736_p2, RrC1519_p3, RrC2657_p1, RrC6044_p4, RrC11872_p2, RrC35724_p1, RrC22671_p1, RrC6340_p1, RrC2280_p3, RrC7520_p1, RrC7303_p1, RrC11691_p1, RrC11396_p1, RrC16571_p2, RrC3648_p1, RrC1113_p2, RrC11840_p1, RrC439_p2,
RrC7347_p1, RrC5372_p1, RrC304_p5, RrC5228_p4, RrC281_p6, RrC2049_p2, RrC568_p7, RrC1381_p2, RrC12391_p1, RrC12402_p2, RrC265_p4, RrC13042_p1, RrC1876_p3, RrC377_p4, RrC6180_p4, RrC163_p4, RrC32243_p1, RrC1095_p6, RrC11574_p3, RrC5208_p2, RrC6898_p2, RrC1852_p1, RrC445_p3, RrC4905_p2, RrC1043_p1,
RrC11946_p1, RrC1688_p2, RrC25924_p1, RrC13752_p1, RrC998_p2, RrC3285_p1, RrC3856_p2, RrC15957_p1, RrC13653_p2, RrC612_p3, RrC412_p2, RrC6716_p2, RrC17148_p1, RrC2325_p2, RrC456_p4, RrC396_p10, RrC1308_p5, RrC9894_p2, RrC20743_p1, RrC4435_p2, RrC8547_p3, RrC15860_p2, RrC3905_p1, RrC418_p8, RrC961_p2,
RrC3072_p4, RrC631_p2, RrC33379_p1, RrC3847_p4, RrC908_p10, RrC11759_p1, RrC14648_p1, RrC9021_p1, RrC10405_p2, RrC2266_p2, RrC3737_p2, RrC3357_p1, RrC17802_p1, RrC544_p7, RrC15333_p1, RrC33884_p1, RrC7_p5, RrC942_p2, RrC6966_p2, RrC21519_p1, RrC688_p6, RrC15342_p1, RrC1682_p3, RrC4095_p3, RrC2300_p6,
RrC1576_p1, RrC57377_p1, RrC4324_p2, RrC4855_p1, RrC7044_p2, RrC5027_p3, RrC22370_p1, RrC1479_p5, RrC13006_p1, RrC502_p2, RrC976_p3, RrC481_p2, RrC16522_p1, RrC3737_p4, RrC39_p5, RrC14949_p1, RrC277_p7, RrC4585_p4, RrC22933_p1, RrC1493_p3, RrC1505_p3, RrC10182_p2, RrC106_p4, RrC12_p15, RrC3396_p3,
RrC4749_p1, RrC1575_p6, RrC89_p2, RrC1568_p2, RrC27046_p1, RrC23_p2, RrC7100_p1, RrC5813_p1, RrC847_p2, RrC5475_p5, RrC791_p7, RrC11563_p2, RrC10727_p1, RrC141_p12, RrC1484_p4, RrC824_p1, RrC4528_p2, RrC866_p2, RrC2306_p2, RrC289_p2, RrC32_p10, RrC12248_p2, RrC151_p6, RrC6655_p3, RrC3017_p2,
RrC8348_p1, RrC1033_p5, RrC6957_p3, RrC4296_p2, RrC10_p1, RrC7680_p1, RrC8633_p2, RrC8527_p1, RrC1078_p9, RrC14181_p1, RrC4492_p3, RrC31640_p1, RrC941_p5, RrC6983_p1, RrC1096_p5, RrC13007_p2, RrC21_p4, RrC4732_p1, RrC200_p6, RrC1116_p3, RrC30910_p1, RrC4130_p3, RrC856_p4, RrC4628_p2, RrC17387_p1,
RrC11557_p1, RrC983_p2, RrC935_p3, RrC22041_p1, RrC1762_p3, RrC3681_p2, RrC2342_p2, RrC6409_p1, RrC11524_p2, RrC1032_p1, RrC3083_p1, RrC7981_p1, RrC396_p7, RrC1602_p3, RrC5707_p2, RrC1801_p2, RrC2577_p2, RrC53057_p1, RrC20262_p1, RrC9694_p2, RrC5061_p1, RrC15769_p2, RrC563_p4, RrC4812_p3, RrC325_p7,
RrC509_p6, RrC5312_p1, RrC3356_p1, RrC31598_p1, RrC1333_p2, RrC11934_p1, RrC9799_p3, RrC4447_p4, RrC14167_p1, RrC2534_p3, RrC16425_p2, RrC1544_p1, RrC538_p7, RrC11593_p1, RrC2278_p2, RrC6724_p1, RrC7335_p2, RrC10992_p1, RrC13815_p1, RrC10604_p1, RrC3245_p4, RrC18128_p2, RrC14461_p2, RrC5971_p1, RrC17805_p1,
RrC1589_p1, RrC5314_p2, RrC1804_p7, RrC5423_p2, RrC2188_p2, RrC9888_p2, RrC815_p6, RrC11712_p2, RrC8814_p2, RrC86_p4, RrC7892_p1, RrC11961_p2, RrC841_p5, RrC6248_p2, RrC4529_p2, RrC25_p1, RrC6706_p2, RrC19869_p1, RrC8527_p2, RrC17242_p2, RrC50_p5, RrC2031_p4, RrC2214_p6, RrC2783_p3, RrC2556_p3,
RrC455_p7, RrC8652_p2, RrC5691_p3, RrC4238_p2, RrC7460_p2, RrC12637_p1, RrC335_p7, RrC2286_p1, RrC12547_p1, RrC391_p3, RrC46138_p1, RrC17502_p1, RrC3767_p2, RrC5724_p2, RrC5089_p4, RrC4987_p2, RrC10562_p1, RrC10405_p1, RrC31755_p1, RrC2293_p1, RrC489_p1, RrC22295_p1, RrC4548_p3, RrC4669_p1, RrC4794_p1,
RrC6572_p3, RrC641_p5, RrC4619_p1, RrC1389_p5, RrC2694_p4, RrC19953_p1, RrC1984_p4, RrC8914_p2, RrC12105_p1, RrC3191_p2, RrC525_p8, RrC7884_p1, RrC25040_p1, RrC12598_p2, RrC834_p6, RrC21_p9, RrC15549_p2, RrC27044_p1, RrC85_p5, RrC1148_p2, RrC22676_p1, RrC252_p5, RrC5837_p2, RrC46136_p1, RrC4826_p1,
RrC3415_p2, RrC8657_p1, RrC2925_p2, RrC18860_p2, RrC2398_p2, RrC11272_p1, RrC1162_p4, RrC9715_p3, RrC24115_p1, RrC10826_p1, RrC2096_p5, RrC1457_p1, RrC5432_p5, RrC10117_p1, RrC2566_p4, RrC40592_p1, RrC29021_p1, RrC3395_p4, RrC19342_p1, RrC951_p7, RrC558_p2, RrC3912_p2, RrC4417_p1, RrC7130_p1, RrC20927_p1,
RrC8120_p3, RrC823_p4, RrC32290_p1, RrC17784_p1, RrC33_p5, RrC559_p4, RrC2055_p6, RrC14838_p1, RrC4766_p2, RrC13637_p1, RrC17325_p2, RrC2341_p2, RrC2014_p3, RrC2311_p2, RrC7949_p1, RrC3504_p3, RrC27137_p1, RrC235_p1, RrC16316_p1, RrC12028_p2, RrC1956_p2, RrC25595_p1, RrC3395_p5, RrC618_p5, RrC21_p7,
RrC17347_p1, RrC12800_p1, RrC14283_p1, RrC425_p6, RrC18663_p1, RrC6786_p1, RrC394_p2, RrC864_p2, RrC12844_p1, RrC18792_p1, RrC3795_p2, RrC10942_p1, RrC2783_p2, RrC7066_p1, RrC1267_p5, RrC2227_p3, RrC6471_p2, RrC5741_p1, RrC13592_p1, RrC25501_p1, RrC18965_p1, RrC477_p1, RrC616_p4, RrC19301_p1, RrC539_p7,
RrC1886_p3, RrC33578_p1, RrC6244_p2, RrC2947_p2, RrC8949_p1, RrC7472_p2, RrC2095_p2, RrC45458_p1, RrC24335_p1, RrC3824_p1, RrC10996_p2, RrC1830_p2, RrC9691_p2, RrC599_p2, RrC5239_p1, RrC6298_p1, RrC8545_p1, RrC9925_p1, RrC1021_p1, RrC3057_p1, RrC1838_p3, RrC12446_p1, RrC1027_p4, RrC1120_p6, RrC944_p7,
RrC2149_p2, RrC1200_p2, RrC699_p2, RrC2257_p4, RrC2525_p3, RrC16857_p1, RrC18400_p2, RrC1403_p5, RrC237_p5, RrC6_p7, RrC4196_p2, RrC472_p2, RrC7552_p1, RrC13229_p1, RrC109_p4, RrC265_p3, RrC359_p8, RrC1272_p5, RrC246_p5, RrC8978_p3, RrC2636_p2, RrC5909_p1, RrC3050_p4, RrC1590_p4, RrC1766_p1,
RrC53696_p1, RrC1334_p3, RrC289_p4, RrC1353_p3, RrC427_p5, RrC1717_p1, RrC38228_p1, RrC1325_p4, RrC2588_p1, RrC303_p8, RrC2545_p3, RrC1513_p3, RrC7650_p2, RrC29768_p1, RrC18258_p2, RrC612_p7, RrC302_p1, RrC1621_p4

Regulon: RrC5017_p2 targets
